Organism: Actinidia chinensis
Source: MapMan bin assignment (PLAZA 5.0)

Genes assigned to this bin (4):
Actinidia30892, Actinidia31346, Actinidia32326, Actinidia34705

MapMan bin: Cell cycle organisation > mitosis and meiosis > sister chromatid separation > cohesin regulator complex > mitotic-specific Kleisin-type component SCC1
Identifier: 13.3.4.1.3
Parent bin: Cell cycle organisation > mitosis and meiosis > sister chromatid separation > cohesin regulator complex
